phaeogem Hapterophycus canaliculatus MALE: L-tyrosine degradation I
Organism: Hapterophycus canaliculatus
3 reactions and 31 genes.

1. 4-Fumarylacetoacetate fumarylhydrola
   4-fumaryl-acetoacetate + H2O -> fumarate + acetoacetate + H+  (cytosol)
   Genes: H_canaliculatus_M_contigs69467_1_1

2. L-Tyrosine:2-oxoglutarate aminotransferase
   L-tyrosine + 2-oxoglutarate <-> 3-(4-hydroxyphenyl)pyruvate + L-glutamate  (cytosol)
   Genes: (H_canaliculatus_M_contigs267_2_1) or (H_canaliculatus_M_contigs10475_1_3) or (H_canaliculatus_M_contigs58251_1_1 and H_canaliculatus_M_contigs23258_1_3) or (H_canaliculatus_M_contigs15000_1_1) or (H_canaliculatus_M_contigs75370_1_1) or (H_canaliculatus_M_contigs5783_1_1 and H_canaliculatus_M_contigs23156_1_1) or (H_canaliculatus_M_contigs15000_1_1 and H_canaliculatus_M_contigs32490_1_1) or (H_canaliculatus_M_contigs32490_1_1) or (H_canaliculatus_M_contigs11653_1_1) or (H_canaliculatus_M_contigs29089_1_2 and H_canaliculatus_M_contigs51285_1_1 and H_canaliculatus_M_contigs58251_1_1 and H_canaliculatus_M_contigs11653_1_1 and H_canaliculatus_M_contigs23258_1_3) or (H_canaliculatus_M_contigs40585_1_1) or (H_canaliculatus_M_contigs34303_1_1 and H_canaliculatus_M_contigs5821_3_1 and H_canaliculatus_M_contigs69448_1_1 and H_canaliculatus_M_contigs12632_1_1) or (H_canaliculatus_M_contigs57067_1_1)

3. 4-Hydroxyphenylpyruvate:oxygen oxidoreductase
   3-(4-hydroxyphenyl)pyruvate + dioxygen -> CO2 + homogentisate  (cytosol)
   Genes: (H_canaliculatus_M_contigs21527_1_1 and H_canaliculatus_M_contigs24489_1_2) or (H_canaliculatus_M_contigs15736_5_1 and H_canaliculatus_M_contigs49274_1_1 and H_canaliculatus_M_contigs60567_1_1 and H_canaliculatus_M_contigs42523_1_2) or (H_canaliculatus_M_contigs15736_5_1) or (H_canaliculatus_M_contigs42523_1_2) or (H_canaliculatus_M_contigs45426_1_1 and H_canaliculatus_M_contigs69583_1_1 and H_canaliculatus_M_contigs2387_1_1) or (H_canaliculatus_M_contigs24489_1_2) or (H_canaliculatus_M_contigs13053_1_1) or (H_canaliculatus_M_contigs31210_1_1) or (H_canaliculatus_M_contigs15736_5_1 and H_canaliculatus_M_contigs49274_1_1 and H_canaliculatus_M_contigs60567_1_1) or (H_canaliculatus_M_contigs70965_1_1)